L-tryptophan biosynthesis in Arthrobacter crusticola

Class: Amino-acid biosynthesis. Proteins placed by automatic annotation (unreviewed entries).

Sub-pathway: L-tryptophan from chorismate
Step 1 of 5: anthranilate synthase (EC 4.1.3.27). Genes: trpE (E2F48_14390, A0A4R5TPF0)
  chorismate + L-glutamine = anthranilate + pyruvate + L-glutamate + H(+) [RHEA:21732]
Step 2 of 5: anthranilate phosphoribosyltransferase (EC 2.4.2.18). Genes: trpD (E2F48_02145, A0A4V3AMV9)
  N-(5-phospho-beta-D-ribosyl)anthranilate + diphosphate = 5-phospho-alpha-D-ribose 1-diphosphate + anthranilate [RHEA:11768]
Step 4 of 5: indole-3-glycerol-phosphate synthase (EC 4.1.1.48). Genes: trpC (E2F48_14375, A0A4R5TMS7)
  1-(2-carboxyphenylamino)-1-deoxy-D-ribulose 5-phosphate + H(+) = (1S,2R)-1-C-(indol-3-yl)glycerol 3-phosphate + CO2 + H2O [RHEA:23476]
Step 5 of 5: tryptophan synthase (EC 4.2.1.20). Genes: trpA (E2F48_14365, A0A4R5TNL1), trpB (E2F48_14370, A0A4R5TSI7)
  (1S,2R)-1-C-(indol-3-yl)glycerol 3-phosphate + L-serine = D-glyceraldehyde 3-phosphate + L-tryptophan + H2O [RHEA:10532]
